Organism: Rattus norvegicus (translated from human by orthology)

Regulation collected from pathway and interaction resources:
- Prkaca acts on [this gene product] [PhosphoSite, iPTMnet; PMID 26669444]
- Signalling regulators without a cited paper, each inhibits [this gene product]: Snca [Wang]
- Signalling regulators without a cited paper, each acts on [this gene product]: Trim24 [PhosphoPoint]
- A6IQA5 induces transcription of [this gene product] [TRRUST, DoRothEA confidence D; PMID 22972301]
- Binding partners, no direction known: A0A023IKC9 [Macrophage, Wang; PMID 15653075]; A0A0G2JVK3 [HINT, HuRI, Lit-BM-17; PMID 19616115]; A0A8I5ZNE7 [HINT, Macrophage, Wang; PMID 27342858, 27428775, 27791164, 29636472, 30479383, 32783951, 33961781, 35271311, 35477760, 35858375, 9476896]; A0A8I6A8J5 [HINT, Wang; PMID 19615732, 26496610, 27342858, 27428775, 27791164, 28292943, 28541292, 29636472, 30479383, 32783951, 35477760, 35858375]; A0A8I6ADL0 [Macrophage, Wang; PMID 9476896]; A0A8I6AIZ9 [HPRD, SPIKE; PMID 16169070, 16713569]; A6HGE1 [HPRD, SPIKE; PMID 16169070]; A6HRJ3 [HPRD, SPIKE; PMID 16169070, 16713569]; A6IDU4 [HINT, Wang; PMID 27342858, 35271311]; A6JUD4 [Macrophage, Wang; PMID 9476896]; A6JWF9 [HINT, Macrophage, Wang; PMID 27342858, 35271311, 9476896]; A6K5A1 [Macrophage, Wang; PMID 9476896]; A6KDZ6 [Macrophage, Wang; PMID 9476896]; Brd7 [HPRD, SPIKE; PMID 16169070]; Ccdc90b [HPRD, SPIKE; PMID 16169070]; Ccser2 [HPRD, SPIKE; PMID 16169070, 17145710]; Cops6 [HPRD, SPIKE; PMID 16169070]; Crmp1 [HPRD, SPIKE; PMID 16169070]; ENSRNOG00000066746 [HPRD, SPIKE; PMID 16169070, 16713569]; Eef1a1 [HPRD, SPIKE; PMID 16169070]; Eef1a1l1 [HPRD, SPIKE; PMID 16169070]; Eef1a1l2 [HPRD, SPIKE; PMID 16169070]; Eef1g [HPRD, SPIKE; PMID 16169070]; Gdf9 [HPRD, SPIKE; PMID 16169070]; Hap1 [HPRD, SPIKE; PMID 16169070, 16713569]; Igsf21 [HPRD, SPIKE; PMID 16169070, 17145710]; Lrif1 [HPRD, SPIKE; PMID 16169070]; Mir100hgl [HPRD, SPIKE; PMID 16169070, 16713569]; Nfkb2 [HPRD, InnateDB, SPIKE; PMID 12185077, 14743216, 17145710]; Psma1 [Macrophage, Wang; PMID 15653075, 9620878, 9741626]
- Binding partners, no direction known: Psma2 [HINT, Macrophage, Wang; PMID 27428775, 27791164, 28292943, 28541292, 29636472, 30479383, 32783951, 33961781, 35271311, 35477760, 35858375, 15653075, 9620878, 9741626]; Psma3 [Macrophage, Wang; PMID 15653075, 9620878, 9741626]; Psma4 [HINT, Macrophage, Wang; PMID 28292943, 35271311, 15653075, 9620878, 9741626]; Psma5 [Macrophage, Wang; PMID 15653075, 9620878, 9741626]; Psma7 [Macrophage, Wang; PMID 15653075, 9620878, 9741626]; Psmb1 [Macrophage, Wang; PMID 9620878, 9741626]; Psmb2 [HINT, Macrophage, Wang; PMID 33961781, 35271311, 35858375, 9620878, 9741626]; Psmb3 [HINT, Macrophage, Wang; PMID 33961781, 35271311, 15653075, 9620878, 9741626]; Psmb4 [Macrophage, Wang; PMID 15653075, 9620878, 9741626]; Psmb5 [Macrophage, Wang; PMID 9620878, 9741626]; Psmb6 [Macrophage, Wang; PMID 15653075, 9620878, 9741626]; Psmb6l1 [Macrophage, Wang; PMID 15653075, 9620878, 9741626]; Psmb7 [HINT, Macrophage, Wang; PMID 33961781, 35271311, 15653075, 9620878, 9741626]; Psmb8 [Macrophage, Wang; PMID 15653075, 9620878, 9741626]; Psmc1 [HINT, Macrophage, Wang; PMID 26496610, 35271311, 9476896]; Psmc3 [HINT, Macrophage, Wang; PMID 33961781, 35271311, 9476896]; Psmc4 [HINT, IntAct, Macrophage, SPIKE, Wang; PMID 17353931, 27428775, 27791164, 28292943, 28541292, 29636472, 30479383, 32783951, 33961781, 35271311, 35477760, 35858375, 9476896, 17145710]; Psmc5 [HINT, Macrophage, Wang; PMID 19490896, 27428775, 27791164, 28292943, 28541292, 29636472, 30479383, 32783951, 33961781, 35271311, 35477760, 35858375, 9476896]; Psmd10 [HINT, IntAct, SPIKE, Wang; PMID 17353931, 19490896, 33961781, 35271311, 17145710]; Psmd12 [HINT, Wang; PMID 27342858, 27428775, 27791164, 28292943, 28541292, 29636472, 30479383, 32783951, 33961781, 35271311, 35477760, 35858375]; Psmd13 [HINT, IntAct, Macrophage, SPIKE, Wang; PMID 17353931, 27342858, 33961781, 35271311, 9476896]; Psmd2 [HINT, Macrophage, Wang; PMID 27342858, 33961781, 35271311, 9476896]; Psmd4 [HINT, IntAct, Macrophage, SPIKE, Wang; PMID 16990800, 27342858, 33961781, 35271311, 9476896]; Psmd6 [HINT, IntAct, Macrophage, SPIKE, Wang; PMID 17353931, 27342858, 27428775, 27791164, 28292943, 28541292, 29636472, 30479383, 32783951, 35271311, 35477760, 35858375, 9476896, 17145710]; Psmd7 [HINT, Macrophage, Wang; PMID 19615732, 27342858, 27428775, 27791164, 28292943, 28541292, 29636472, 30479383, 32783951, 33961781, 35477760, 35858375, 9476896]; Psmd8 [Macrophage, Wang; PMID 9476896]; Ptn [HPRD, SPIKE; PMID 16169070, 16713569]; Setdb1 [HPRD, SPIKE; PMID 16169070]; Smad1 [HPRD, SPIKE; PMID 15231748]; Smad2 [HPRD, SPIKE; PMID 15231748]
- Binding partners, no direction known: Smad3 [HPRD, SPIKE; PMID 15231748]; Smad4 [HPRD, SPIKE; PMID 15231748]; Smad5 [HPRD, SPIKE; PMID 15231748]; Tle1 [HPRD, SPIKE; PMID 16169070]; Tp53 [HPRD, SPIKE; PMID 16169070, 16713569]; Uchl5 [HINT, Wang; PMID 18922472, 19490896, 19615732, 33961781, 35271311]; Unc119 [HPRD, SPIKE; PMID 16169070]; Zbtb16 [HPRD, SPIKE; PMID 16169070]

Target: Psmd11
Identifier: A0A0G2JWX1